Organism: Prevotella veroralis F0319. Proteins placed by automatic annotation (unreviewed entries).

Sub-pathway: 3-deoxy-D-manno-octulosonate from D-ribulose 5-phosphate
Step 2 of 3: 3-deoxy-8-phosphooctulonate synthase (EC 2.5.1.55). Genes: kdsA (HMPREF0973_01109, C9MNC3)
  D-arabinose 5-phosphate + phosphoenolpyruvate + H2O = 3-deoxy-alpha-D-manno-2-octulosonate-8-phosphate + phosphate [RHEA:14053]

Pathway: 3-deoxy-D-manno-octulosonate biosynthesis (carbohydrate biosynthesis) in Prevotella veroralis F0319.
